# Amino sugar and nucleotide sugar metabolism - Phocoenobacter atlanticus
KEGG pathway patl00520
Organism: Phocoenobacter atlanticus (Prokaryotes > Bacteria > other Gammaproteobacteria > Phocoenobacter)
Derived from the reference map by orthology, which does not show that the pathway is active here.
Class: Metabolism > Glycan biosynthesis and metabolism

[UDP-MurNAc biosynthesis, Fru-6P => UDP-MurNAc (module M00995, complete in this genome)]
1. D-Fructose 6-phosphate => D-Glucosamine 6-phosphate. L-Glutamine + D-Fructose 6-phosphate <=> L-Glutamate + D-Glucosamine 6-phosphate (R00768, EC 2.6.1.16). Catalysed by glutamine---fructose-6-phosphate transaminase (isomerizing): glmS (KGI96_10760).
2. D-Glucosamine 6-phosphate <=> alpha-D-Glucosamine 1-phosphate. alpha-D-Glucosamine 1-phosphate <=> D-Glucosamine 6-phosphate (R02060, EC 5.4.2.10). Catalysed by phosphoglucosamine mutase: glmM (KGI96_10685).
3. alpha-D-Glucosamine 1-phosphate => N-Acetyl-alpha-D-glucosamine 1-phosphate. Acetyl-CoA + alpha-D-Glucosamine 1-phosphate <=> CoA + N-Acetyl-alpha-D-glucosamine 1-phosphate (R05332, EC 2.3.1.157). Catalysed by bifunctional UDP-N-acetylglucosamine pyrophosphorylase / glucosamine-1-phosphate N-acetyltransferase: glmU (KGI96_10860).
4. N-Acetyl-alpha-D-glucosamine 1-phosphate => UDP-N-acetyl-alpha-D-glucosamine. UTP + N-Acetyl-alpha-D-glucosamine 1-phosphate <=> Diphosphate + UDP-N-acetyl-alpha-D-glucosamine (R00416, EC 2.7.7.23). Catalysed by bifunctional UDP-N-acetylglucosamine pyrophosphorylase / glucosamine-1-phosphate N-acetyltransferase: glmU.
5. UDP-N-acetyl-alpha-D-glucosamine => UDP-N-acetyl-3-(1-carboxyvinyl)-D-glucosamine. Phosphoenolpyruvate + UDP-N-acetyl-alpha-D-glucosamine <=> UDP-N-acetyl-3-(1-carboxyvinyl)-D-glucosamine + Orthophosphate (R00660, EC 2.5.1.7). Catalysed by UDP-N-acetylglucosamine 1-carboxyvinyltransferase: murA (KGI96_00260).
6. UDP-N-acetyl-3-(1-carboxyvinyl)-D-glucosamine => UDP-N-acetylmuramate. UDP-N-acetylmuramate + NAD+ <=> UDP-N-acetyl-3-(1-carboxyvinyl)-D-glucosamine + NADH + H+ (R03191, EC 1.3.1.98). Catalysed by UDP-N-acetylmuramate dehydrogenase: murB (KGI96_08180). Alternatively: UDP-N-acetylmuramate + NADP+ <=> UDP-N-acetyl-3-(1-carboxyvinyl)-D-glucosamine + NADPH + H+ (R03192, EC 1.3.1.98). Catalysed by UDP-N-acetylmuramate dehydrogenase: murB.

[UDP-Gal biosynthesis, Gal => UDP-Gal (module M00554, complete in this genome)]
1. alpha-D-Galactose => alpha-D-Galactose 1-phosphate. ATP + alpha-D-Galactose <=> ADP + alpha-D-Galactose 1-phosphate (R01092, EC 2.7.1.6). Catalysed by galactokinase: galK (KGI96_02060).
2. alpha-D-Galactose 1-phosphate <=> UDP-alpha-D-galactose. UDP-glucose + alpha-D-Galactose 1-phosphate <=> D-Glucose 1-phosphate + UDP-alpha-D-galactose (R00955, EC 2.7.7.12). Catalysed by UDPglucose--hexose-1-phosphate uridylyltransferase: galT (KGI96_02055).

[GDP-Man biosynthesis, Fru-6P => GDP-Man (module M01000, partly present)]
1. D-Fructose 6-phosphate <=> D-Mannose 6-phosphate. D-Mannose 6-phosphate <=> D-Fructose 6-phosphate (R00772, EC 5.3.1.8). Catalysed by mannose-6-phosphate isomerase: manA (KGI96_08230).
2. D-Mannose 6-phosphate <=> D-Mannose 1-phosphate (R01818, EC 5.4.2.8). Catalysed by phosphomannomutase: KGI96_04045.
3. D-Mannose 1-phosphate <=> GDP-mannose. Reaction R00885. No gene is listed for this step.

[Further reactions]
- 1,6-Anhydro-N-acetyl-beta-muramate => N-Acetylmuramic acid 6-phosphate. ATP + 1,6-Anhydro-N-acetyl-beta-muramate + H2O <=> ADP + N-Acetylmuramic acid 6-phosphate (R12755, EC 2.7.1.170). Catalysed by anhydro-N-acetylmuramic acid kinase: KGI96_04130.
- D-Glucose 1-phosphate <=> UDP-glucose. UTP + D-Glucose 1-phosphate <=> Diphosphate + UDP-glucose (R00289, EC 2.7.7.9). Catalysed by UTP--glucose-1-phosphate uridylyltransferase: galU (KGI96_03170).
- N-Acetyl-D-glucosamine => N-Acetyl-D-glucosamine 6-phosphate. ATP + N-Acetyl-D-glucosamine <=> ADP + N-Acetyl-D-glucosamine 6-phosphate (R01201, EC 2.7.1.59). Catalysed by N-acetylglucosamine kinase: nagK (KGI96_06785).
- UDP-glucose <=> UDP-alpha-D-galactose (R00291, EC 5.1.3.2). Catalysed by UDP-glucose 4-epimerase: galE (KGI96_06285).
- D-Glucosamine 6-phosphate => D-Fructose 6-phosphate. D-Glucosamine 6-phosphate + H2O <=> D-Fructose 6-phosphate + Ammonia (R00765, EC 3.5.99.6). Catalysed by glucosamine-6-phosphate deaminase: KGI96_02425.
- N-Acetyl-D-mannosamine => N-Acetyl-D-mannosamine 6-phosphate. ATP + N-Acetyl-D-mannosamine <=> ADP + N-Acetyl-D-mannosamine 6-phosphate (R02705, EC 2.7.1.60). Catalysed by N-acylmannosamine kinase: KGI96_02390.
- N-Acetyl-D-mannosamine 6-phosphate <=> N-Acetyl-D-glucosamine 6-phosphate. N-Acetyl-D-glucosamine 6-phosphate <=> N-Acetyl-D-mannosamine 6-phosphate (R02087, EC 5.1.3.9). Catalysed by N-acylglucosamine-6-phosphate 2-epimerase: KGI96_02395.
- N-Acetyl-D-glucosamine 6-phosphate => D-Glucosamine 6-phosphate. N-Acetyl-D-glucosamine 6-phosphate + H2O <=> D-Glucosamine 6-phosphate + Acetate (R02059, EC 3.5.1.25). Catalysed by N-acetylglucosamine-6-phosphate deacetylase: nagA (KGI96_09265).
- N-Acetyl-D-glucosamine => N-Acetyl-D-glucosamine 6-phosphate. Protein N(pi)-phospho-L-histidine + N-Acetyl-D-glucosamine <=> Protein histidine + N-Acetyl-D-glucosamine 6-phosphate (R05199, EC 2.7.1.193). Catalysed by sugar PTS system EIIA component: crr (KGI96_07155).
- Chitobiose => N-Acetyl-D-glucosamine. Chitobiose + H2O <=> 2 N-Acetyl-D-glucosamine (R00022, EC 3.2.1.52). Catalysed by beta-N-acetylhexosaminidase: nagZ (KGI96_06195).
- N-Acetylmuramic acid 6-phosphate <=> N-Acetyl-D-glucosamine 6-phosphate. (R)-Lactate + N-Acetyl-D-glucosamine 6-phosphate <=> N-Acetylmuramic acid 6-phosphate + H2O (R08555, EC 4.2.1.126). Catalysed by N-acetylmuramic acid 6-phosphate etherase: murQ (KGI96_04120).
- N-Acetylmuramate => N-Acetylmuramic acid 6-phosphate. N-Acetylmuramate + Protein N(pi)-phospho-L-histidine <=> N-Acetylmuramic acid 6-phosphate + Protein histidine (R08559, EC 2.7.1.192). Catalysed by sugar PTS system EIIA component: crr.
- alpha-D-Glucose 6-phosphate <=> beta-D-Fructose 6-phosphate (R02740, EC 5.3.1.9). Catalysed by glucose-6-phosphate isomerase: pgi (KGI96_01385).
- alpha-D-Glucose 6-phosphate <=> D-Fructose 6-phosphate (R13199, EC 5.3.1.9). Catalysed by glucose-6-phosphate isomerase: pgi.
- D-Glucose 1-phosphate <=> ADP-glucose. ATP + D-Glucose 1-phosphate <=> Diphosphate + ADP-glucose (R00948, EC 2.7.7.27). Catalysed by glucose-1-phosphate adenylyltransferase: glgC (KGI96_09605).
- D-Fructose => D-Fructose 6-phosphate. ATP + D-Fructose <=> ADP + D-Fructose 6-phosphate (R00760, EC 2.7.1.4). Catalysed by fructokinase: mak (KGI96_08220).
- D-Glucose => alpha-D-Glucose 6-phosphate. Protein N(pi)-phospho-L-histidine + D-Glucose <=> Protein histidine + alpha-D-Glucose 6-phosphate (R02738, EC 2.7.1.199). Catalysed by sugar PTS system EIIA component: crr; glucose PTS system EIICB or EIICBA component: ptsG (KGI96_04145).

[Other genes on the map]
- nanA (KGI96_02385): N-acetylneuraminate lyase [K01639; EC 4.1.3.3]
- KGI96_01015: acylneuraminate cytidylyltransferase [K00983; EC 2.7.7.43]
- KGI96_06055: acylneuraminate cytidylyltransferase [K00983; EC 2.7.7.43]

[Modules complete in this genome]
- UDP-Gal biosynthesis, Gal => UDP-Gal (M00554)
- UDP-GlcNAc biosynthesis, prokaryotes, Fru-6P => UDP-GlcNAc (M00909)
- UDP-MurNAc biosynthesis, Fru-6P => UDP-MurNAc (M00995)
